Organism: Homo sapiens

Components:
SLC30A4 (Probable proton-coupled zinc antiporter SLC30A4, UniProt O14863)
PRPF40A (Pre-mRNA-processing factor 40 homolog A, UniProt O75400)
RBM25 (RNA-binding protein 25, UniProt P49756)
SFSWAP (Splicing factor, suppressor of white-apricot homolog, UniProt Q12872)
BICRA (BRD4-interacting chromatin-remodeling complex-associated protein, UniProt Q9NZM4)
PUF60 (Poly(U)-binding-splicing factor PUF60, UniProt Q9UHX1)

hu.MAP: huMAP3_13743.1
Evidence: machine learning method evidence used in automatic assertion (ECO:0008004)

Complex: Predicted complex BICRA-PRPF40A-PUF60-RBM25 and others
Complex Portal accession: CPX-25633